A KEGG organism pathway
Organism: Paraburkholderia dioscoreae (Prokaryotes > Bacteria > Betaproteobacteria > Paraburkholderia)
Projected from a reference pathway through KEGG orthologs, so not all of it need apply to this organism.

Reactions:
* Anthranilate => Catechol. Anthranilate + Oxygen + NADH + H+ <=> Catechol + Ammonia + CO2 + NAD+ (R00823, EC 1.14.12.1). Catalysed by anthranilate 1,2-dioxygenase large subunit: tphA2I (PDMSB3_0305.1), tphA2I (PDMSB3_0743.1); anthranilate 1,2-dioxygenase small subunit: tphA3I (PDMSB3_0306.1), PDMSB3_0744.1.
* Anthranilate => Catechol. Anthranilate + Oxygen + NADPH + H+ <=> Catechol + Ammonia + CO2 + NADP+ (R00825, EC 1.14.12.1). Catalysed by anthranilate 1,2-dioxygenase large subunit: tphA2I; anthranilate 1,2-dioxygenase small subunit: tphA3I, PDMSB3_0744.1.
* Anthranilate => Anthraniloyl-CoA. ATP + Anthranilate + CoA <=> AMP + Diphosphate + Anthraniloyl-CoA (R00982, EC 6.2.1.32). Catalysed by 2-aminobenzoate-CoA ligase: PDMSB3_3189.1.
* Anthraniloyl-CoA => 2-Amino-5-oxocyclohex-1-enecarbonyl-CoA. Anthraniloyl-CoA + Oxygen + 2 NADH + 2 H+ <=> 2-Amino-5-oxocyclohex-1-enecarbonyl-CoA + H2O + 2 NAD+ (R03998, EC 1.14.13.40). Catalysed by anthraniloyl-CoA monooxygenase: PDMSB3_3182.1.
* Anthraniloyl-CoA => 2-Amino-5-oxocyclohex-1-enecarbonyl-CoA. Anthraniloyl-CoA + Oxygen + 2 NADPH + 2 H+ <=> 2-Amino-5-oxocyclohex-1-enecarbonyl-CoA + H2O + 2 NADP+ (R03999, EC 1.14.13.40). Catalysed by anthraniloyl-CoA monooxygenase: PDMSB3_3182.1.
* Benzoyl phosphate => Benzoate. Benzoyl phosphate + H2O <=> Benzoate + Orthophosphate (R01421, EC 3.6.1.7). Catalysed by acylphosphatase: acyP (PDMSB3_0034.2), acyP (PDMSB3_3353.1).
* Benzoate => Benzoyl-CoA. ATP + Benzoate + CoA <=> AMP + Diphosphate + Benzoyl-CoA (R01422, EC 6.2.1.25). Catalysed by benzoate-CoA ligase: bclA (PDMSB3_3016).
* 4-Hydroxyphenylglyoxylate => 4-Hydroxybenzaldehyde. 4-Hydroxyphenylglyoxylate <=> 4-Hydroxybenzaldehyde + CO2 (R02672, EC 4.1.1.7). Catalysed by benzoylformate decarboxylase: mdlC (PDMSB3_3409).
* alpha-Oxo-benzeneacetic acid => Benzaldehyde. alpha-Oxo-benzeneacetic acid <=> Benzaldehyde + CO2 (R01764, EC 4.1.1.7). Catalysed by benzoylformate decarboxylase: mdlC.
* Phenol => 4-Hydroxybenzoate. 4-Hydroxybenzoate <=> Phenol + CO2 (R01238, EC 4.1.1.61). Catalysed by flavin prenyltransferase: ubiX (PDMSB3_0740.1), ubiX (PDMSB3_3952).
* Nitrobenzene => Catechol. Nitrobenzene + Oxygen + NADH + H+ <=> Catechol + Nitrite + NAD+ (R07706, EC 1.14.12.23). Catalysed by naphthalene 1,2-dioxygenase ferredoxin component: doxA (PDMSB3_0226).
* Crotonoyl-CoA => (S)-3-Hydroxybutanoyl-CoA. (S)-3-Hydroxybutanoyl-CoA <=> Crotonoyl-CoA + H2O (R03026, EC 4.2.1.17). Catalysed by enoyl-CoA hydratase: fadB (PDMSB3_2550), paaF (PDMSB3_3912).
* Benzonitrile => Benzoate. Benzonitrile + 2 H2O <=> Benzoate + Ammonia (R05591, EC 3.5.5.1). Catalysed by nitrilase: nitA (PDMSB3_0609), PDMSB3_3027.
* Benzamide => Benzoate. Benzamide + H2O <=> Benzoate + Ammonia (R05590, EC 3.5.1.4). Catalysed by amidase: PDMSB3_0192, PDMSB3_0550.1, PDMSB3_1745.1, PDMSB3_2051.1, PDMSB3_2241.
* Links 4-Nitrobenzoate and 4-Hydroxylaminobenzoate. 4-Nitrobenzoate + 2 NADPH + 2 H+ <=> 4-Hydroxylaminobenzoate + 2 NADP+ + H2O (R13557, EC 1.7.1.-). Catalysed by 4-nitrobenzoate reductase: cnbA (PDMSB3_3238.1).

Name of this pathway: Aminobenzoate degradation - Paraburkholderia dioscoreae
KEGG pathway pdio00627
Class: Metabolism > Xenobiotics biodegradation and metabolism
